L-lysine biosynthesis via DAP pathway in Reyranella soli

Class: Amino-acid biosynthesis. Proteins placed by automatic annotation (unreviewed entries).

Sub-pathway: (S)-tetrahydrodipicolinate from L-aspartate
Step 1 of 4: aspartate kinase (EC 2.7.2.4). Genes: RSO01_68740 (A0A512NL85)
  L-aspartate + ATP = 4-phospho-L-aspartate + ADP [RHEA:23776]
Step 2 of 4: aspartate-semialdehyde dehydrogenase (EC 1.2.1.11). Genes: asd_1 (RSO01_26310, A0A512N8Z9), asd_2 (RSO01_78460, A0A512NP14), asd_3 (RSO01_78540, A0A512NP23)
  L-aspartate 4-semialdehyde + phosphate + NADP(+) = 4-phospho-L-aspartate + NADPH + H(+) [RHEA:24284]
Step 3 of 4: 4-hydroxy-tetrahydrodipicolinate synthase (EC 4.3.3.7). Genes: dapA_1 (RSO01_44120, A0A512NE74), dapA_2 (RSO01_51520, A0A512NGB3), dapA_3 (RSO01_58960, A0A512NIF6), dapA2 (RSO01_63800, A0A512NJT3)
  L-aspartate 4-semialdehyde + pyruvate = (2S,4S)-4-hydroxy-2,3,4,5-tetrahydrodipicolinate + H2O + H(+) [RHEA:34171]
Step 4 of 4: 4-hydroxy-tetrahydrodipicolinate reductase (EC 1.17.1.8). Genes: dapB (RSO01_77860, A0A512NNU1)
  (S)-2,3,4,5-tetrahydrodipicolinate + NAD(+) + H2O = (2S,4S)-4-hydroxy-2,3,4,5-tetrahydrodipicolinate + NADH + H(+) [RHEA:35323]
  (S)-2,3,4,5-tetrahydrodipicolinate + NADP(+) + H2O = (2S,4S)-4-hydroxy-2,3,4,5-tetrahydrodipicolinate + NADPH + H(+) [RHEA:35331]

Sub-pathway: LL-2,6-diaminopimelate from (S)-tetrahydrodipicolinate (succinylase route)
Step 1 of 3: 2,3,4,5-tetrahydropyridine-2,6-dicarboxylate N-succinyltransferase (EC 2.3.1.117). Genes: dapD_1 (RSO01_50750, A0A512NG37), dapD_2 (RSO01_75310, A0A512NN41)
  (S)-2,3,4,5-tetrahydrodipicolinate + succinyl-CoA + H2O = (S)-2-succinylamino-6-oxoheptanedioate + CoA [RHEA:17325]
Step 3 of 3: succinyl-diaminopimelate desuccinylase (EC 3.5.1.18). Genes: RSO01_28020 (A0A512N9H5), dapE_1 (RSO01_70180, A0A512NLP0)
  N-succinyl-(2S,6S)-2,6-diaminopimelate + H2O = (2S,6S)-2,6-diaminopimelate + succinate [RHEA:22608]

Sub-pathway: DL-2,6-diaminopimelate from LL-2,6-diaminopimelate
Step 1 of 1: diaminopimelate epimerase (EC 5.1.1.7). Genes: dapF (RSO01_29810, A0A512NA10)
  (2S,6S)-2,6-diaminopimelate = meso-2,6-diaminopimelate [RHEA:15393]

Sub-pathway: L-lysine from DL-2,6-diaminopimelate
Step 1 of 1: diaminopimelate decarboxylase (EC 4.1.1.20). Genes: lysA (RSO01_23030, A0A512N832)
  meso-2,6-diaminopimelate + H(+) = L-lysine + CO2 [RHEA:15101]
